# Carbohydrate metabolism > nucleotide sugar biosynthesis > UDP-D-glucuronic acid biosynthesis > myo-inositol oxidation pathway (MIOP)

Organism: Lonicera japonica
Source: MapMan bin assignment (PLAZA 5.0)

Carbohydrate metabolism > nucleotide sugar biosynthesis > UDP-D-glucuronic acid biosynthesis > myo-inositol oxidation pathway (MIOP) > myo-inositol oxygenase (9):
- Lj1A227T7
- Lj2A975T20
- Lj2A975T21
- Lj1C245T1
- Lj3A923T53
- Lj4A367G3
- Lj5C51G3
- Lj7A669T62
- Lj9C515T7

Carbohydrate metabolism > nucleotide sugar biosynthesis > UDP-D-glucuronic acid biosynthesis > myo-inositol oxidation pathway (MIOP) > D-glucuronic acid kinase (1):
- Lju41A43T26

Carbohydrate metabolism > nucleotide sugar biosynthesis > UDP-D-glucuronic acid biosynthesis > myo-inositol oxidation pathway (MIOP) > multifunctional UDP-monosaccharide pyrophosphorylase (3):
Lj4A674G55, Lj4C664G15, Lj7C351T8

Identifier: 3.13.3.2
Parent bin: Carbohydrate metabolism > nucleotide sugar biosynthesis > UDP-D-glucuronic acid biosynthesis
Child terms with annotated genes: Carbohydrate metabolism > nucleotide sugar biosynthesis > UDP-D-glucuronic acid biosynthesis > myo-inositol oxidation pathway (MIOP) > myo-inositol oxygenase (9); Carbohydrate metabolism > nucleotide sugar biosynthesis > UDP-D-glucuronic acid biosynthesis > myo-inositol oxidation pathway (MIOP) > D-glucuronic acid kinase (1); Carbohydrate metabolism > nucleotide sugar biosynthesis > UDP-D-glucuronic acid biosynthesis > myo-inositol oxidation pathway (MIOP) > multifunctional UDP-monosaccharide pyrophosphorylase (3)
